Alternate Carbon Metabolism in Weissella bombi R 53094
Subsystem of EMBL GEMs Weissella bombi R 53094, a genome-scale metabolic model of Weissella bombi R 53094. It holds 75 reactions and 50 genes.
The model file names no subsystems; reactions are grouped by the subsystem or pathway that their identifiers have in BiGG, VMH, KEGG or MetaCyc, so a group may be only a fragment of its pathway.

- H+ + NADH + 2-Dehydro-D-gluconate → D-Gluconate + NAD+ in the cytosol. 2-dehydro-D-gluconate reductase (NADH), encoded by WP_092461285.1.
- 5-Dehydro-D-gluconate + H+ + NADPH ⇌ D-Gluconate + NADP+ in the cytosol. 5-dehydro-D-gluconate reductase (EC 1.1.1.69), encoded by WP_092463320.1.
- ATP + D-Gluconate → 6-Phospho-D-gluconate + ADP + H+ in the cytosol. Gluconokinase (EC 2.7.1.12), encoded by WP_092461445.1.
- H+ + NADPH + 2-Dehydro-D-gluconate → D-Gluconate + NADP+ in the cytosol. 2-dehydro-D-gluconate reductase (NADPH) (EC 1.1.1.215), encoded by WP_092461285.1.
- 3-hydroxycinnamic acid + H+ + NADH + O2 → 2,3-dihydroxicinnamic acid + H2O + NAD+ in the cytosol. 3-hydroxycinnamate hydroxylase (EC 1.14.13.127), no gene assigned.
- 2,3-dihydroxicinnamic acid + O2 → H+ + 2-hydroxy-6-ketononatrienedioate in the cytosol. 2,3-dihydroxycinnamate 1,2-dioxygenase (EC 1.13.11.16), no gene assigned.
- H2O + 2-hydroxy-6-ketononatrienedioate → Fumarate + H+ + 2-Oxopent-4-enoate in the cytosol. 2-hydroxy-6-ketononotrienedioate hydrolase (EC 3.7.1.14), encoded by WP_092462543.1.
- H2O + 2-Oxopent-4-enoate → 4-Hydroxy-2-oxopentanoate in the cytosol. 2-oxopent-4-enoate hydratase (EC 4.2.1.80), encoded by WP_092461279.1.
- Arbutin 6-phosphate + H2O → D-Glucose 6-phosphate + Hydroquinone in the cytosol. Arbutin 6-phosphate glucohydrolase (EC 3.2.1.86), encoded by WP_092462106.1.
- Fructoselysine Phosphate + H2O ⇌ D-Glucose 6-phosphate + L-Lysine in the cytosol. Fructoselysine phosphate deglycase, encoded by WP_092461534.1.
- D-Glucose 1-phosphate ⇌ D-Glucose 6-phosphate in the cytosol. Phosphoglucomutase (EC 5.4.2.5), encoded by WP_092462690.1.
- D-Glucose 6-phosphate + UDPglucose → H+ + Alpha,alpha'-Trehalose 6-phosphate + UDP in the cytosol. Alpha,alpha-trehalose-phosphate synthase (UDP-forming) (EC 2.4.1.15), no gene assigned.
- H2O + Alpha,alpha'-Trehalose 6-phosphate → D-Glucose 6-phosphate + D-Glucose in the cytosol. Trehalose-6-phosphate hydrolase (EC 3.2.1.93), encoded by WP_092461396.1.
- N-acetylmuramate 6-phosphate + H2O → N-Acetyl-D-glucosamine 6-phosphate + D-Lactate in the cytosol. N-acetylmuramate 6-phosphate hydrolase (EC 4.2.1.126), encoded by WP_092463633.1.
- N-Acetyl-D-glucosamine 6-phosphate + H2O → Acetate + D-Glucosamine 6-phosphate in the cytosol. N-acetylglucosamine-6-phosphate deacetylase (EC 3.5.1.25), encoded by WP_092463289.1.
- D-Glucosamine 6-phosphate + H2O → D-Fructose 6-phosphate + Ammonium in the cytosol. Glucosamine-6-phosphate deaminase (EC 3.5.99.6), encoded by WP_092462637.1.
- D-Fructose 6-phosphate + H2O → D-Fructose + Phosphate in the cytosol. D-fructose 6-phosphate phosphatase, encoded by WP_092461269.1.
- ATP + D-Fructose → ADP + D-Fructose 6-phosphate + H+ in the cytosol. Hexokinase (D-fructose:ATP) (EC 2.7.1.4), encoded by WP_092463221.1.
- D-Mannose 6-phosphate ⇌ D-Fructose 6-phosphate in the cytosol. Mannose-6-phosphate isomerase (EC 5.3.1.8), encoded by WP_092462860.1.
- N-Acetyl-D-mannosamine 6-phosphate ⇌ N-Acetyl-D-glucosamine 6-phosphate in the cytosol. N-acetylmannosamine 6-phosphate epimerase (EC 5.1.3.9), encoded by WP_092461561.1.
- Adenosine + H2O → Adenine + D-Ribose in the cytosol. Adenosine hydrolase (EC 3.2.2.8), encoded by WP_092461728.1.
- ATP + D-Ribose → ADP + H+ + Alpha-D-Ribose 5-phosphate in the cytosol. Ribokinase (EC 2.7.1.15), encoded by WP_092463099.1.
- H2O + Alpha-D-Ribose 5-phosphate → Phosphate + D-Ribose in the cytosol. Ribose 5-phosphate phosphatase, encoded by WP_092461269.1.
- NAD+ + Butanol ⇌ Butanal + H+ + NADH in the cytosol. Alcohol dehydrogenase (butanol) (EC 1.1.1, 1.1.1.-), encoded by WP_092463361.1.
- N-Acetyl-D-mannosamine + ATP → N-Acetyl-D-mannosamine 6-phosphate + ADP + H+ in the cytosol. N-acetyl-D-mannosamine kinase (EC 2.7.1.60), encoded by WP_092462742.1.
- D Arabinose ⇌ D-Ribulose in the cytosol. L-fucose isomerase (EC 5.3.1.3), encoded by WP_092462628.1.
- L-Arabinose ⇌ L-Ribulose in the cytosol. L-arabinose isomerase (EC 5.3.1.4), encoded by WP_092463400.1.
- ATP + L-Ribulose → ADP + H+ + L-Ribulose 5-phosphate in the cytosol. L-ribulokinase (L-ribulose) (EC 2.7.1.16), encoded by WP_092463404.1.
- L-Ribulose 5-phosphate ⇌ D-Xylulose 5-phosphate in the cytosol. L-ribulose-phosphate 4-epimerase (EC 5.1.3.4), encoded by WP_092463187.1 or WP_092463402.1.
- H2O + 6pgg c → D-Glucose 6-phosphate + D-Glucose in the cytosol. 6-phospho-beta-glucosidase, encoded by WP_092462106.1.
- Cytidine + H2O → Cytosine + D-Ribose in the cytosol. Cytidine hydrolase (EC 3.2.2.8), encoded by WP_092461559.1 or WP_092461728.1 or WP_092463160.1.
- 2-Dehydro-3-deoxy-D-gluconate + ATP → 2-Dehydro-3-deoxy-D-gluconate 6-phosphate + ADP + H+ in the cytosol. 2-dehydro-3-deoxygluconokinase (EC 2.7.1.45), encoded by WP_092462143.1.
- ATP + Deoxyribose → 2-Deoxy-D-ribose 5-phosphate + ADP + H+ in the cytosol. Deoxyribokinase (EC 2.7.1.15), encoded by WP_092463099.1.
- 2-Deoxy-D-ribose 5-phosphate → Acetaldehyde + Glyceraldehyde 3-phosphate in the cytosol. Deoxyribose-phosphate aldolase (EC 4.1.2.4), no gene assigned.
- Butanoyl-CoA + FAD + H2O + NAD+ → Acetoacetyl-CoA + FADH2 + H+ + NADH in the cytosol. Fatty acid oxidation (Butanoyl-CoA ), no gene assigned.
- H2O + Sucrose 6-phosphate → D-Fructose + D-Glucose 6-phosphate in the cytosol. Beta-fructofuranosidase (EC 3.2.1.26), encoded by WP_092461126.1 or WP_092463223.1.
- ATP + Fructoselysine → ADP + Fructoselysine Phosphate + H+ in the cytosol. Fructoselysine Kinase, encoded by WP_092461535.1.
- H2O + Melibiose → D-Galactose + D-Glucose in the cytosol. A-galactosidase (melibiose) (EC 3.2.1.22), encoded by WP_092463324.1.
- ATP + D-Galactose ⇌ ADP + Alpha-D-Galactose 1-phosphate + H+ in the cytosol. Galactokinase (EC 2.7.1.6), encoded by WP_092461298.1.
- Alpha-D-Galactose 1-phosphate + UDPglucose ⇌ D-Glucose 1-phosphate + UDPgalactose in the cytosol. UDPglucose--hexose-1-phosphate uridylyltransferase (EC 2.7.7.12), no gene assigned.
- Maltopentaose + Phosphate ⇌ D-Glucose 1-phosphate + Maltotetraose in the cytosol. Maltodextrin phosphorylase (maltopentaose) (EC 2.4.1.1), no gene assigned.
- Maltohexaose + Phosphate ⇌ D-Glucose 1-phosphate + Maltopentaose in the cytosol. Maltodextrin phosphorylase (maltohexaose) (EC 2.4.1.1), no gene assigned.
- Maltoheptaose + Phosphate ⇌ D-Glucose 1-phosphate + Maltohexaose in the cytosol. Maltodextrin phosphorylase (maltoheptaose) (EC 2.4.1.1), no gene assigned.
- H2O + Maltohexaose → D-Glucose + Maltopentaose in the cytosol. Maltodextrin glucosidase (maltohexaose) (EC 3.2.1.20), encoded by WP_092461396.1.
- H2O + Maltopentaose → D-Glucose + Maltotetraose in the cytosol. Maltodextrin glucosidase (maltopentaose) (EC 3.2.1.74), encoded by WP_092461396.1.
- H2O + Maltotetraose → D-Glucose + Maltotriose in the cytosol. Maltodextrin glucosidase (maltotetraose), encoded by WP_092461396.1.
- H2O + Maltotriose → D-Glucose + Maltose in the cytosol. Maltodextrin glucosidase (maltotriose) (EC 3.2.1.20), encoded by WP_092461396.1.
- UDPglucose ⇌ UDPgalactose in the cytosol. UDPglucose 4-epimerase (EC 5.1.3.2), encoded by WP_092462946.1.
- H+ + Hydroxypyruvate + NADH → (R)-Glycerate + NAD+ in the cytosol. Hydroxypyruvate reductase (NADH) (EC 1.1.1.81), encoded by WP_092461285.1 or WP_092461525.1.
- H+ + Hydroxypyruvate + NADPH → (R)-Glycerate + NADP+ in the cytosol. Hydroxypyruvate reductase (NADPH) (EC 1.1.1.81), encoded by WP_092461285.1.
- 5-Dehydro-D-gluconate + H+ + NADH ⇌ L-Idonate + NAD+ in the cytosol. L-idonate 5-dehydrogenase (EC 1.1.1.366), no gene assigned.
- Myo-Inositol + NADP+ ⇌ H+ + NADPH + 2-Inosose in the cytosol. Ketoinositol reductase, no gene assigned.
- H2O + Lactose → D-Galactose + D-Glucose in the cytosol. B-galactosidase (EC 3.2.1.23), encoded by WP_092461182.1.
- H2O + L-Lactaldehyde + NAD+ → 2 H+ + L-Lactate + NADH in the cytosol. Lactaldehyde dehydrogenase (EC 1.2.1.22), encoded by WP_092462128.1 or WP_092463361.1.
- H2O + Maltoheptaose → D-Glucose + Maltohexaose in the cytosol. Maltodextrin glucosidase (maltoheptaose) (EC 3.2.1.20), encoded by WP_092461396.1.
- Succinyl-CoA → (S)-Methylmalonyl-CoA in the cytosol. Methylmalonyl-CoA mutase, no gene assigned.
- 2-Phosphoglycolate + H2O → Glycolate + Phosphate in the cytosol. Phosphoglycolate phosphatase (EC 3.1.3.18), encoded by WP_092461060.1.
- Glycolate + Ubiquinone-8 → Glyoxylate + Ubiquinol-8 in the cytosol. Glycolate oxidase, encoded by WP_092461764.1.
- Glycolate + Menaquinone 8 → Glyoxylate + Menaquinol 8 in the cytosol. Glycolate oxidase, encoded by WP_092461764.1.
- 2-Demethylmenaquinone 8 + Glycolate → 2-Demethylmenaquinol 8 + Glyoxylate in the cytosol. Glycolate oxidase, encoded by WP_092461764.1.
- D-Mannose 1-phosphate ⇌ D-Mannose 6-phosphate in the cytosol. Phosphomannomutase (EC 5.4.2.8), encoded by WP_092462359.1.
- H2O + D-Mannose 6-phosphate → D-Mannose + Phosphate in the cytosol. Mannose 6-phosphate phosphatase, encoded by WP_092461269.1 or WP_092462557.1.
- Phosphate + Propanoyl-CoA → CoA + Propanoyl phosphate in the cytosol. Phosphate acetyltransferase (EC 2.3.1.8), encoded by WP_092462708.1.
- ADP + Propanoyl phosphate ⇌ ATP + Propionate (n-C3:0) in the cytosol. Propionate kinase (EC 2.7.2.15), encoded by WP_092461883.1.
- H2O + Sucrose → D-Fructose + D-Glucose in the cytosol. Sucrose hydrolyzing enzyme (EC 3.2.1.48), encoded by WP_092461126.1 or WP_092461396.1 or WP_092463223.1.
- H2O + Uridine → D-Ribose + Uracil in the cytosol. Uridine hydrolase (EC 3.2.2.3), encoded by WP_092461559.1 or WP_092461728.1 or WP_092463160.1.
- 3-Methyl-2-oxobutanoate + CoA + Ferredoxin (oxidized form 4:2) ⇌ CO2 + H+ + Isobutyryl-CoA + Ferredoxin (reduced form 4:2) in the cytosol. 3-methyl-2-oxobutanoate dehydrogenase (ferredoxin), no gene assigned.
- D-Xylose ⇌ D-Xylulose in the cytosol. Xylose isomerase (EC 5.3.1.5), no gene assigned.
- ATP + D-Xylulose → ADP + H+ + D-Xylulose 5-phosphate in the cytosol. Xylulokinase (EC 2.7.1.17), no gene assigned.
- ATP + L-Xylulose → ADP + H+ + L-Xylulose 5-phosphate in the cytosol. L-xylulokinase (EC 2.7.1.53), encoded by WP_092463192.1.
- L-Xylulose 5-phosphate → L-Ribulose 5-phosphate in the cytosol. L-xylulose 5-phosphate 3-epimerase (EC 5.1.3.22), encoded by WP_092463190.1.
- Glycerol 3-phosphate + NADP+ ⇌ Dihydroxyacetone phosphate + H+ + NADPH in the cytosol. Glycerol-3-phosphate dehydrogenase (NADP) (EC 1.1.1.94), encoded by WP_092462740.1.
- Glycerol 3-phosphate + H2O → Glycerol + Phosphate in the cytosol. Glycerol-3-phosphatase (EC 3.1.3.21), encoded by WP_092461269.1.
- Glycerol + NAD+ → Dihydroxyacetone + H+ + NADH in the cytosol. Glycerol dehydrogenase (EC 1.1.1.6), encoded by WP_092461264.1.
- ATP + Glycerol → ADP + Glycerol 3-phosphate + H+ in the cytosol. Glycerol kinase (EC 2.7.1.30), encoded by WP_092461832.1 or WP_092462125.1 or WP_092463172.1.